A KEGG organism pathway
Organism: Latilactobacillus graminis (Prokaryotes > Bacteria > Bacilli > Latilactobacillus)
Derived from the reference map by orthology, which does not show that the pathway is active here.

Reactions:
- L-Glutamate => L-Glutamine. ATP + L-Glutamate + Ammonia <=> ADP + Orthophosphate + L-Glutamine (R00253, EC 6.3.1.2). Catalysed by glutamine synthetase: glnA (LG542_03295).
- L-Glutamine => Ammonia + L-Glutamate. L-Glutamine + H2O <=> L-Glutamate + Ammonia (R00256, EC 6.3.5.5). Catalysed by carbamoyl-phosphate synthase large subunit: carB (LG542_04940); carbamoyl-phosphate synthase small subunit: LG542_04935.
- L-Glutamine => Carbamoyl phosphate. 2 ATP + L-Glutamine + HCO3- + H2O <=> 2 ADP + Orthophosphate + L-Glutamate + Carbamoyl phosphate (R00575, EC 6.3.5.5). Catalysed by carbamoyl-phosphate synthase large subunit: carB; carbamoyl-phosphate synthase small subunit: LG542_04935.
- L-Glutamine => D-Glucosamine 6-phosphate. L-Glutamine + D-Fructose 6-phosphate <=> L-Glutamate + D-Glucosamine 6-phosphate (R00768, EC 2.6.1.16). Catalysed by glutamine---fructose-6-phosphate transaminase (isomerizing): glmS (LG542_03135).
- L-Aspartate => L-Alanine. L-Aspartate <=> L-Alanine + CO2 (R00397, EC 4.1.1.12). Catalysed by aspartate 4-decarboxylase: LG542_07710.
- L-Asparagine => L-Aspartate. L-Asparagine + H2O <=> L-Aspartate + Ammonia (R00485, EC 3.5.1.1). Catalysed by L-asparaginase: LG542_01635.
- L-Aspartate <=> D-Aspartate (R00491, EC 5.1.1.13). Catalysed by aspartate racemase: LG542_07720.
- L-Aspartate <=> L-Asparagine. ATP + L-Aspartate + L-Glutamine + H2O <=> AMP + Diphosphate + L-Asparagine + L-Glutamate (R00578, EC 6.3.5.4). Catalysed by asparagine synthase (glutamine-hydrolysing): asnB (LG542_06380).
- L-Aspartate => N6-(1,2-Dicarboxyethyl)-AMP. GTP + IMP + L-Aspartate <=> GDP + Orthophosphate + N6-(1,2-Dicarboxyethyl)-AMP (R01135, EC 6.3.4.4). Catalysed by adenylosuccinate synthase: LG542_00315.
- N6-(1,2-Dicarboxyethyl)-AMP => Fumarate. N6-(1,2-Dicarboxyethyl)-AMP <=> Fumarate + AMP (R01083, EC 4.3.2.2). Catalysed by adenylosuccinate lyase: purB (LG542_02265).
- L-Aspartate => N-Carbamoyl-L-aspartate. Carbamoyl phosphate + L-Aspartate <=> Orthophosphate + N-Carbamoyl-L-aspartate (R01397, EC 2.1.3.2). Catalysed by aspartate carbamoyltransferase catalytic subunit: LG542_04925.

Name of this pathway: Alanine, aspartate and glutamate metabolism - Latilactobacillus graminis
KEGG pathway lgm00250
Class: Metabolism > Amino acid metabolism
